Pathway: Exopolysaccharide biosynthesis - Ignatzschineria larvae
KEGG pathway ilv00543
Organism: Ignatzschineria larvae (Prokaryotes > Bacteria > other Gammaproteobacteria > Ignatzschineria)
Derived from the reference map by orthology, which does not show that the pathway is active here.
Only part of this genome's gene assignments is listed here.
Class: Metabolism > Glycan biosynthesis and metabolism

Genes
- epsC (WMO13_02015): serine O-acetyltransferase [K00640; EC 2.3.1.30]
